Pathway: Glutathione metabolism - Treponema phagedenis
KEGG pathway tphg00480
Organism: Treponema phagedenis (Prokaryotes > Bacteria > Spirochaetota > Treponema)
The steps and any description are KEGG's general ones. This genome's genes are matched to them by orthology.
Class: Metabolism > Metabolism of other amino acids

[Reactions]
Glutathione => Cys-Gly + L-Glutamate. Glutathione + H2O <=> Cys-Gly + L-Glutamate (R00494, EC 3.4.19.13). Catalysed by gamma-glutamyltranspeptidase / glutathione hydrolase: ggt (FUT81_05870).
Cys-Gly => Glycine + L-Cysteine. Cys-Gly + H2O <=> L-Cysteine + Glycine (R00899, EC 3.4.13.-). Catalysed by dipeptidase D: FUT81_00090.
Glutathione + L-Amino acid => (5-L-Glutamyl)-L-amino acid + Cys-Gly. Glutathione + L-Amino acid <=> Cys-Gly + (5-L-Glutamyl)-L-amino acid (R01262, EC 2.3.2.2). Catalysed by gamma-glutamyltranspeptidase / glutathione hydrolase: ggt.
R-S-Glutathione => R-S-Cysteinylglycine + L-Glutamate. R-S-Glutathione + H2O <=> R-S-Cysteinylglycine + L-Glutamate (R03916, EC 2.3.2.2). Catalysed by gamma-glutamyltranspeptidase / glutathione hydrolase: ggt.
R-S-Cysteinylglycine => S-Substituted L-cysteine + Glycine. R-S-Cysteinylglycine + H2O <=> S-Substituted L-cysteine + Glycine (R04951, EC 3.4.13.-). Catalysed by dipeptidase D: FUT81_00090.
L-Ornithine => Putrescine. L-Ornithine <=> Putrescine + CO2 (R00670, EC 4.1.1.17). Catalysed by ornithine decarboxylase: FUT81_05200.

[Other genes on the map]
[EC:3.4.13.-]
